MapMan bin: RNA biosynthesis > RNA polymerase II-dependent transcription > transcription co-activation > SAGA complex > SPT recruitment module > component HAF/TAF1
Species: Trochodendron aralioides
Database: MapMan bin assignment (PLAZA 5.0)
Identifier: 15.3.4.3.3.4
Parent bin: RNA biosynthesis > RNA polymerase II-dependent transcription > transcription co-activation > SAGA complex > SPT recruitment module

Genes assigned to this bin (3):
- TAR374G0100
- TAR374G1188
- TAR628G0280
